Glutathione biosynthesis in Ramlibacter tataouinensis

Class: Sulfur metabolism. Proteins placed by automatic annotation (unreviewed entries).

Sub-pathway: glutathione from L-cysteine and L-glutamate
Step 1 of 2: glutamate--cysteine ligase (EC 6.3.2.2). Genes: gshA (UC35_02925, A0A127JPR2)
  L-cysteine + L-glutamate + ATP = gamma-L-glutamyl-L-cysteine + ADP + phosphate + H(+) [RHEA:13285]
Step 2 of 2: glutathione synthase (EC 6.3.2.3). Genes: gshB (UC35_11325, A0A127JTV5)
  gamma-L-glutamyl-L-cysteine + glycine + ATP = glutathione + ADP + phosphate + H(+) [RHEA:13557]
